Amino sugar and nucleotide sugar metabolism - Porphyrobacter sp. LM 6
KEGG pathway porl00520
Organism: Porphyrobacter sp. LM 6 (Prokaryotes > Bacteria > Alphaproteobacteria > Porphyrobacter)
Derived from the reference map by orthology, which does not show that the pathway is active here.
Class: Metabolism > Glycan biosynthesis and metabolism

UDP-MurNAc biosynthesis, Fru-6P => UDP-MurNAc (module M00995, complete in this genome):
Step 1: D-Fructose 6-phosphate => D-Glucosamine 6-phosphate. L-Glutamine + D-Fructose 6-phosphate <=> L-Glutamate + D-Glucosamine 6-phosphate (R00768, EC 2.6.1.16). Catalysed by glutamine---fructose-6-phosphate transaminase (isomerizing): BG023_111399.
Step 2: D-Glucosamine 6-phosphate <=> alpha-D-Glucosamine 1-phosphate. alpha-D-Glucosamine 1-phosphate <=> D-Glucosamine 6-phosphate (R02060, EC 5.4.2.10). Catalysed by phosphoglucosamine mutase: BG023_11827.
Step 3: alpha-D-Glucosamine 1-phosphate => N-Acetyl-alpha-D-glucosamine 1-phosphate. Acetyl-CoA + alpha-D-Glucosamine 1-phosphate <=> CoA + N-Acetyl-alpha-D-glucosamine 1-phosphate (R05332, EC 2.3.1.157). Catalysed by bifunctional UDP-N-acetylglucosamine pyrophosphorylase / glucosamine-1-phosphate N-acetyltransferase: BG023_112422.
Step 4: N-Acetyl-alpha-D-glucosamine 1-phosphate => UDP-N-acetyl-alpha-D-glucosamine. UTP + N-Acetyl-alpha-D-glucosamine 1-phosphate <=> Diphosphate + UDP-N-acetyl-alpha-D-glucosamine (R00416, EC 2.7.7.23). Catalysed by bifunctional UDP-N-acetylglucosamine pyrophosphorylase / glucosamine-1-phosphate N-acetyltransferase: BG023_112422.
Step 5: UDP-N-acetyl-alpha-D-glucosamine => UDP-N-acetyl-3-(1-carboxyvinyl)-D-glucosamine. Phosphoenolpyruvate + UDP-N-acetyl-alpha-D-glucosamine <=> UDP-N-acetyl-3-(1-carboxyvinyl)-D-glucosamine + Orthophosphate (R00660, EC 2.5.1.7). Catalysed by UDP-N-acetylglucosamine 1-carboxyvinyltransferase: BG023_11392.
Step 6: UDP-N-acetyl-3-(1-carboxyvinyl)-D-glucosamine => UDP-N-acetylmuramate. UDP-N-acetylmuramate + NAD+ <=> UDP-N-acetyl-3-(1-carboxyvinyl)-D-glucosamine + NADH + H+ (R03191, EC 1.3.1.98). Catalysed by UDP-N-acetylmuramate dehydrogenase: BG023_111293. Alternatively: UDP-N-acetylmuramate + NADP+ <=> UDP-N-acetyl-3-(1-carboxyvinyl)-D-glucosamine + NADPH + H+ (R03192, EC 1.3.1.98). Catalysed by UDP-N-acetylmuramate dehydrogenase: BG023_111293.

UDP-Glc biosynthesis, Glc => UDP-Glc (module M00549, complete in this genome):
Step 1: alpha-D-Glucose => alpha-D-Glucose 6-phosphate. ATP + alpha-D-Glucose <=> ADP + alpha-D-Glucose 6-phosphate (R01786, EC 2.7.1.2). Catalysed by glucokinase: BG023_111195.
Step 2: alpha-D-Glucose 6-phosphate <=> D-Glucose 1-phosphate. D-Glucose 1-phosphate <=> alpha-D-Glucose 6-phosphate (R00959, EC 5.4.2.2). Catalysed by phosphoglucomutase: BG023_11904.
Step 3: D-Glucose 1-phosphate <=> UDP-glucose. UTP + D-Glucose 1-phosphate <=> Diphosphate + UDP-glucose (R00289, EC 2.7.7.9). Catalysed by UTP--glucose-1-phosphate uridylyltransferase: BG023_11391.

GDP-Man biosynthesis, Fru-6P => GDP-Man (module M01000, complete in this genome):
Step 1: D-Fructose 6-phosphate <=> D-Mannose 6-phosphate. D-Mannose 6-phosphate <=> D-Fructose 6-phosphate (R00772, EC 5.3.1.8). Catalysed by mannose-6-phosphate isomerase: BG023_112787, BG023_11740.
Step 2: D-Mannose 6-phosphate <=> D-Mannose 1-phosphate (R01818, EC 5.4.2.8). Catalysed by phosphomannomutase: BG023_11223.
Step 3: D-Mannose 1-phosphate <=> GDP-mannose. GTP + D-Mannose 1-phosphate <=> Diphosphate + GDP-mannose (R00885, EC 2.7.7.13). Catalysed by mannose-1-phosphate guanylyltransferase: BG023_11739.

UDP-Gal biosynthesis, Gal => UDP-Gal (module M00554, complete in this genome):
Step 1: alpha-D-Galactose => alpha-D-Galactose 1-phosphate. ATP + alpha-D-Galactose <=> ADP + alpha-D-Galactose 1-phosphate (R01092, EC 2.7.1.6). Catalysed by galactokinase: BG023_11872.
Step 2: alpha-D-Galactose 1-phosphate <=> UDP-alpha-D-galactose. UDP-glucose + alpha-D-Galactose 1-phosphate <=> D-Glucose 1-phosphate + UDP-alpha-D-galactose (R00955, EC 2.7.7.12). Catalysed by UDPglucose--hexose-1-phosphate uridylyltransferase: BG023_11871.

UDP-GlcA/GalA biosynthesis, UDP-Glc => UDP-GlcA => UDP-GalA (module M00999, complete in this genome):
Step 1: UDP-glucose => UDP-glucuronate. UDP-glucose + H2O + 2 NAD+ <=> UDP-glucuronate + 2 NADH + 2 H+ (R00286, EC 1.1.1.22). Catalysed by UDPglucose 6-dehydrogenase: BG023_112752.
Step 2: UDP-glucuronate <=> UDP-D-galacturonate (R01385, EC 5.1.3.6). Catalysed by UDP-glucuronate 4-epimerase: BG023_111114, BG023_11481.

UDP-MurNAc biosynthesis, anhMurNAc => UDP-MurNAc (module M00996, partly present):
Step 1: 1,6-Anhydro-N-acetyl-beta-muramate => N-Acetylmuramic acid 6-phosphate. Reaction R12755. No gene is listed for this step.
Step 2: N-Acetylmuramic acid 6-phosphate => N-Acetylmuramate. Reaction R11785. No gene is listed for this step.
Step 3: N-Acetylmuramate => N-Acetylmuramic acid alpha-1-phosphate. N-Acetylmuramate + ATP <=> N-Acetylmuramic acid alpha-1-phosphate + ADP (R11024, EC 2.7.1.221). Catalysed by N-acetylmuramate 1-kinase: BG023_111728.
Step 4: N-Acetylmuramic acid alpha-1-phosphate => UDP-N-acetylmuramate. N-Acetylmuramic acid alpha-1-phosphate + UTP <=> UDP-N-acetylmuramate + Diphosphate (R11025, EC 2.7.7.99). Catalysed by N-acetyl-alpha-D-muramate 1-phosphate uridylyltransferase: BG023_111729.

Further reactions:
- UDP-glucose <=> UDP-alpha-D-galactose (R00291, EC 5.1.3.2). Catalysed by UDP-glucose 4-epimerase: BG023_111121, BG023_1126.
- UDP-N-acetyl-alpha-D-glucosamine <=> UDP-N-acetyl-D-mannosamine (R00420, EC 5.1.3.14). Catalysed by UDP-N-acetylglucosamine 2-epimerase (non-hydrolysing): BG023_1152.
- N-Acetyl-D-glucosamine => N-Acetyl-alpha-D-glucosamine 1-phosphate. N-Acetyl-D-glucosamine + ATP <=> N-Acetyl-alpha-D-glucosamine 1-phosphate + ADP (R08968, EC 2.7.1.162, 2.7.1.-). Catalysed by N-acetylmuramate 1-kinase: BG023_111728.
- Chitobiose => N-Acetyl-D-glucosamine. Chitobiose + H2O <=> 2 N-Acetyl-D-glucosamine (R00022, EC 3.2.1.52). Catalysed by beta-N-acetylhexosaminidase: BG023_111246.
- alpha-D-Glucose 6-phosphate <=> beta-D-Fructose 6-phosphate (R02740, EC 5.3.1.9). Catalysed by glucose-6-phosphate isomerase: BG023_111690.
- alpha-D-Glucose 6-phosphate <=> D-Fructose 6-phosphate (R13199, EC 5.3.1.9). Catalysed by glucose-6-phosphate isomerase: BG023_111690.
- D-Glucose 1-phosphate <=> ADP-glucose. ATP + D-Glucose 1-phosphate <=> Diphosphate + ADP-glucose (R00948, EC 2.7.7.27). Catalysed by glucose-1-phosphate adenylyltransferase: BG023_11902.
- D-Mannose => D-Mannose 6-phosphate. Protein N(pi)-phospho-L-histidine + D-Mannose <=> Protein histidine + D-Mannose 6-phosphate (R02630, EC 2.7.1.191). Catalysed by mannose PTS system EIIA component: BG023_111352.
- D-Fructose => D-Fructose 6-phosphate. ATP + D-Fructose <=> ADP + D-Fructose 6-phosphate (R00760, EC 2.7.1.4). Catalysed by fructokinase: BG023_111187, BG023_112790.

Compounds on the reference map, across all species:
UDP-glucose; D-Glucose; UDP-N-acetyl-alpha-D-glucosamine; UDP-alpha-D-galactose; D-Fructose 6-phosphate; D-Fructose; GDP-mannose; D-Glucose 1-phosphate; N-Acetyl-D-glucosamine; D-Mannose; UDP-glucuronate; D-Xylose; UDP-D-xylose; D-Glucuronate; UDP-N-acetyl-D-galactosamine; D-Arabinose; L-Arabinose; alpha-D-Glucose; D-Mannose 6-phosphate; GDP-L-fucose; D-Glucosamine; D-Galacturonate; D-Glucosamine 6-phosphate; N-Acetyl-D-glucosamine 6-phosphate; GDP-glucose; alpha-D-Galactose 1-phosphate; Chitin; ADP-glucose; CDP-glucose; UDP-D-galacturonate; D-Mannose 1-phosphate; N-Acetyl-D-mannosamine; alpha-D-Glucose 6-phosphate; Pectin; Chitosan; dTDP-glucose; UDP-L-arabinose; GDP-D-mannuronate; alpha-D-Galactose; L-Fucose; UDP-N-acetylmuramate; N-Acetyl-D-galactosamine; UDP-N-acetyl-D-mannosamine; UDP-apiose; Chitobiose; D-Galactosamine; GDP-L-galactose; 1,4-beta-D-Xylan; Arabinan; N-Acetylmuramate; L-Fucose 1-phosphate; UDP-alpha-D-galactofuranose; alpha-D-Xylose 1-phosphate; beta-L-Arabinose 1-phosphate; 1-Phospho-alpha-D-galacturonate; N-Acetyl-D-mannosamine 6-phosphate; N-Acetyl-alpha-D-glucosamine 1-phosphate; UDP-N-acetyl-3-(1-carboxyvinyl)-D-glucosamine; D-Glucuronate 1-phosphate; D-Glucosaminide; alpha-D-Glucosamine 1-phosphate; N-Acetyl-D-galactosamine 6-phosphate; D-Galactosamine 6-phosphate; UDP-6-sulfoquinovose; GDP-L-gulose; alpha-D-Arabinopyranose 1-phosphate; N-Acetylmuramic acid 6-phosphate; GDP-D-arabinopyranose; N-Acetyl-alpha-D-galactosamine 1-phosphate; UDP-L-arabinofuranose; 1,6-Anhydro-N-acetyl-beta-muramate; N-Acetylmuramic acid alpha-1-phosphate; alpha-D-Galactosamine 1-phosphate

Modules complete in this genome:
- UDP-Glc biosynthesis, Glc => UDP-Glc (M00549)
- UDP-Gal biosynthesis, Gal => UDP-Gal (M00554)
- UDP-GlcNAc biosynthesis, prokaryotes, Fru-6P => UDP-GlcNAc (M00909)
- UDP-MurNAc biosynthesis, Fru-6P => UDP-MurNAc (M00995)
- UDP-GlcA/GalA biosynthesis, UDP-Glc => UDP-GlcA => UDP-GalA (M00999)
- GDP-Man biosynthesis, Fru-6P => GDP-Man (M01000)

Related pathways:
- Glycolysis / Gluconeogenesis; Pentose and glucuronate interconversions; Fructose and mannose metabolism; Galactose metabolism; Ascorbate and aldarate metabolism; Starch and sucrose metabolism; Streptomycin biosynthesis; Biosynthesis of various nucleotide sugars; Peptidoglycan biosynthesis
